Protoporphyrin-IX biosynthesis in Idiomarina loihiensis L2TR

Class: Porphyrin-containing compound metabolism. Proteins placed by automatic annotation (unreviewed entries).

Sub-pathway: coproporphyrinogen-III from 5-aminolevulinate
Step 1 of 4: porphobilinogen synthase (EC 4.2.1.24). Genes: hemB (IL2365, Q5QYF6)
  2 5-aminolevulinate = porphobilinogen + 2 H2O + H(+) [RHEA:24064]
Step 3 of 4: uroporphyrinogen-III synthase (EC 4.2.1.75). Genes: hemD (IL2559, Q5QUS2)
  hydroxymethylbilane = uroporphyrinogen III + H2O [RHEA:18965]

Sub-pathway: protoporphyrinogen-IX from coproporphyrinogen-III (AdoMet route)
Step 1 of 1: coproporphyrinogen dehydrogenase (EC 1.3.98.3). Genes: hemN (IL0190, Q5QWL1)
  coproporphyrinogen III + 2 S-adenosyl-L-methionine = protoporphyrinogen IX + 2 5'-deoxyadenosine + 2 L-methionine + 2 CO2 [RHEA:15425]

Sub-pathway: protoporphyrin-IX from protoporphyrinogen-IX
Step 1 of 1. Genes: IL2243 (Q5QVQ1)
  protoporphyrinogen IX + 3 A = protoporphyrin IX + 3 AH2 [RHEA:62000]
